Pathway: Citrate cycle (TCA cycle) - Dyella caseinilytica
KEGG pathway dcs00020
Organism: Dyella caseinilytica (Prokaryotes > Bacteria > other Gammaproteobacteria > Dyella)
Derived from the reference map by orthology, which does not show that the pathway is active here.
Class: Metabolism > Carbohydrate metabolism

Citrate cycle (TCA cycle, Krebs cycle) (module M00009, complete in this genome):
1. Acetyl-CoA + Oxaloacetate <=> Citrate. Citrate + CoA <=> Acetyl-CoA + H2O + Oxaloacetate (R00351, EC 2.3.3.1, 2.3.3.5). Catalysed by citrate synthase: ISN74_12925, ISN74_15665; 2-methylcitrate synthase: prpC (ISN74_12910).
2. Citrate <=> Isocitrate. Citrate <=> cis-Aconitate + H2O (R01325, EC 4.2.1.3). Catalysed by aconitate hydratase 2 / 2-methylisocitrate dehydratase: acnB (ISN74_10760); aconitate hydratase A / 2-methylisocitrate dehydratase: acnA (ISN74_10765). Then: Isocitrate <=> cis-Aconitate + H2O (R01900, EC 4.2.1.3). Catalysed by aconitate hydratase 2 / 2-methylisocitrate dehydratase: acnB; aconitate hydratase A / 2-methylisocitrate dehydratase: acnA. Alternatively: Citrate <=> Isocitrate (R01324, EC 4.2.1.3). Catalysed by aconitate hydratase 2 / 2-methylisocitrate dehydratase: acnB; aconitate hydratase A / 2-methylisocitrate dehydratase: acnA.
3. Isocitrate => 2-Oxoglutarate. Isocitrate + NADP+ <=> Oxalosuccinate + NADPH + H+ (R01899, EC 1.1.1.42). Catalysed by isocitrate dehydrogenase: ISN74_18020. Then: Oxalosuccinate <=> 2-Oxoglutarate + CO2 (R00268, EC 1.1.1.42). Catalysed by isocitrate dehydrogenase: ISN74_18020. Alternatively: Isocitrate + NADP+ <=> 2-Oxoglutarate + CO2 + NADPH + H+ (R00267, EC 1.1.1.42). Catalysed by isocitrate dehydrogenase: ISN74_18020. Alternatively: Isocitrate + NAD+ <=> 2-Oxoglutarate + CO2 + NADH + H+ (R00709, EC 1.1.1.41). Catalysed by isocitrate dehydrogenase (NAD+): ISN74_06140.
4. 2-Oxoglutarate + Enzyme N6-(lipoyl)lysine => [Dihydrolipoyllysine-residue succinyltransferase] S-succinyldihydrolipoyllysine. 2-Oxoglutarate + Thiamin diphosphate <=> 3-Carboxy-1-hydroxypropyl-ThPP + CO2 (R00621, EC 1.2.4.2). Catalysed by 2-oxoglutarate dehydrogenase E1 component: ISN74_07105. Then: 3-Carboxy-1-hydroxypropyl-ThPP + Enzyme N6-(lipoyl)lysine <=> [Dihydrolipoyllysine-residue succinyltransferase] S-succinyldihydrolipoyllysine + Thiamin diphosphate (R03316, EC 1.2.4.2). Catalysed by 2-oxoglutarate dehydrogenase E1 component: ISN74_07105. Alternatively: 2-Oxoglutarate + Enzyme N6-(lipoyl)lysine <=> [Dihydrolipoyllysine-residue succinyltransferase] S-succinyldihydrolipoyllysine + CO2 (R01700, EC 1.2.4.2). Catalysed by 2-oxoglutarate dehydrogenase E1 component: ISN74_07105.
5. [Dihydrolipoyllysine-residue succinyltransferase] S-succinyldihydrolipoyllysine <=> Succinyl-CoA + Enzyme N6-(dihydrolipoyl)lysine. Succinyl-CoA + Enzyme N6-(dihydrolipoyl)lysine <=> CoA + [Dihydrolipoyllysine-residue succinyltransferase] S-succinyldihydrolipoyllysine (R02570, EC 2.3.1.61). Catalysed by 2-oxoglutarate dehydrogenase E2 component (dihydrolipoamide succinyltransferase): odhB (ISN74_07100).
6. Enzyme N6-(dihydrolipoyl)lysine <=> Enzyme N6-(lipoyl)lysine. Enzyme N6-(dihydrolipoyl)lysine + NAD+ <=> Enzyme N6-(lipoyl)lysine + NADH + H+ (R07618, EC 1.8.1.4). Catalysed by dihydrolipoyl dehydrogenase: lpdA (ISN74_07095), lpdA (ISN74_17145).
7. Succinyl-CoA <=> Succinate. ATP + Succinate + CoA <=> ADP + Orthophosphate + Succinyl-CoA (R00405, EC 6.2.1.5). Catalysed by succinyl-CoA synthetase alpha subunit: sucD (ISN74_02825); succinyl-CoA synthetase beta subunit: sucC (ISN74_02820).
8. Succinate <=> Fumarate. Quinone + Succinate <=> Hydroquinone + Fumarate (R02164, EC 1.3.5.1). Catalysed by succinate dehydrogenase flavoprotein subunit: ISN74_06610; succinate dehydrogenase iron-sulfur subunit: ISN74_06615; succinate dehydrogenase cytochrome b subunit: sdhC (ISN74_06600); succinate dehydrogenase membrane anchor subunit: sdhD (ISN74_06605).
9. Fumarate <=> (S)-Malate. (S)-Malate <=> Fumarate + H2O (R01082, EC 4.2.1.2). Catalysed by fumarate hydratase, class I: ISN74_03605; fumarate hydratase, class II: ISN74_07135.
10. (S)-Malate <=> Oxaloacetate. (S)-Malate + NAD+ <=> Oxaloacetate + NADH + H+ (R00342, EC 1.1.1.37). Catalysed by malate dehydrogenase: ISN74_06050.

Pyruvate oxidation, pyruvate => acetyl-CoA (module M00307, complete in this genome):
1. Pyruvate + Thiamin diphosphate => 2-(alpha-Hydroxyethyl)thiamine diphosphate. Pyruvate + Thiamin diphosphate <=> 2-(alpha-Hydroxyethyl)thiamine diphosphate + CO2 (R00014, EC 1.2.4.1). Catalysed by pyruvate dehydrogenase E1 component: aceE (ISN74_17250).
2. 2-(alpha-Hydroxyethyl)thiamine diphosphate + Enzyme N6-(lipoyl)lysine <=> [Dihydrolipoyllysine-residue acetyltransferase] S-acetyldihydrolipoyllysine + Thiamin diphosphate (R03270, EC 1.2.4.1). Catalysed by pyruvate dehydrogenase E1 component: aceE.
3. [Dihydrolipoyllysine-residue acetyltransferase] S-acetyldihydrolipoyllysine <=> Acetyl-CoA + Enzyme N6-(dihydrolipoyl)lysine. Acetyl-CoA + Enzyme N6-(dihydrolipoyl)lysine <=> CoA + [Dihydrolipoyllysine-residue acetyltransferase] S-acetyldihydrolipoyllysine (R02569, EC 2.3.1.12). Catalysed by pyruvate dehydrogenase E2 component (dihydrolipoyllysine-residue acetyltransferase): aceF (ISN74_17150).
  Alternative to steps 1-3: Pyruvate => Acetyl-CoA. Pyruvate + CoA + NAD+ <=> Acetyl-CoA + CO2 + NADH + H+ (R00209, EC 1.2.1.104). Catalysed by pyruvate dehydrogenase E1 component: aceE; dihydrolipoyl dehydrogenase: lpdA; pyruvate dehydrogenase E2 component (dihydrolipoyllysine-residue acetyltransferase): aceF.
4. Enzyme N6-(dihydrolipoyl)lysine <=> Enzyme N6-(lipoyl)lysine. Reaction R07618 (lpdA), as in step 6 of module M00009.

Further reactions:
  Oxaloacetate => Phosphoenolpyruvate. GTP + Oxaloacetate <=> GDP + Phosphoenolpyruvate + CO2 (R00431, EC 4.1.1.32). Catalysed by phosphoenolpyruvate carboxykinase (GTP): ISN74_16635.
  Oxaloacetate => Phosphoenolpyruvate. ITP + Oxaloacetate <=> IDP + Phosphoenolpyruvate + CO2 (R00726, EC 4.1.1.32). Catalysed by phosphoenolpyruvate carboxykinase (GTP): ISN74_16635.

Modules complete in this genome:
  Citrate cycle, first carbon oxidation, oxaloacetate => 2-oxoglutarate (M00010)
  Citrate cycle, second carbon oxidation, 2-oxoglutarate => oxaloacetate (M00011)
  Gluconeogenesis, oxaloacetate => fructose-6P (M00003)
  Citrate cycle (TCA cycle, Krebs cycle) (M00009)
  Pyruvate oxidation, pyruvate => acetyl-CoA (M00307)
  Methylcitrate cycle (M00982)
